Organism: Fibrisoma montanum. Proteins placed by automatic annotation (unreviewed entries).

Other members. Genes: efp (DYU11_04350, A0A418MJF6)

Pathway: polypeptide chain elongation (protein biosynthesis) in Fibrisoma montanum.
